Organism: Chlamydomonas reinhardtii

Inferred computationally, by protein orthology, from the curated rice pathway; names of forms and residue numbers follow that pathway's proteins.

Steps in order:

Step 1. GA14+O2+alpha-ketoglutarate->GA37+CO2+succinate
Equation: GA14 + O2 + 2OG → GA37 + CO2 + SUCCA
Takes place in: cytosol
Where:
  GA14 = gibberellin A14
  2OG = 2-oxoglutarate(2-)
  GA37 = gibberellin A37
  SUCCA = succinate(2-)
Next: step 2

Step 2. GA37+alpha-ketoglutarate+O2->GA36+succinate+CO2+H2O
Equation: GA37 + 2OG + O2 → GA36 + SUCCA + CO2 + H2O
Takes place in: cytosol
Where:
  GA36 = gibberellin A36
Next: step 3

Step 3. GA36+O2+alpha-ketoglutarate->GA4+succinate+CO2
Equation: GA36 + O2 + 2OG → GA4 + SUCCA + CO2
Takes place in: cytosol
Where:
  GA4 = gibberellin A4

Pathway: Gibberellin biosynthesis II (early C-3 hydroxylation)
Plant Reactome R-CRE-1119377; GO: gibberellin biosynthetic process (GO:0009686)

Parent pathway: Hormone signaling, transport, and metabolism